Thiamine metabolism - Mycobacterium canettii CIPT 140070017
KEGG pathway mcz00730
Organism: Mycobacterium canettii CIPT 140070017 (Prokaryotes > Bacteria > Actinomycetota > Mycobacterium)
Genes are placed on KEGG's reference pathway by orthology. The organism may not use every step.
Class: Metabolism > Metabolism of cofactors and vitamins

[Thiamine biosynthesis, prokaryotes, AIR (+ DXP/glycine) => TMP/TPP (module M00895, partly present)]
Step 1: Sulfur-carrier protein => Adenylyl-[sulfur-carrier protein]. Reaction R07459. No gene is listed for this step.
Step 2: Adenylyl-[sulfur-carrier protein] => Thiocarboxy-[sulfur-carrier protein]. Reaction R07461. No gene is listed for this step.
Step 3: New starting compound: Glycine => Iminoglycine. Glycine + Oxygen <=> Iminoglycine + Hydrogen peroxide (R07463, EC 1.4.3.19). Catalysed by glycine oxidase: thiO (BN45_10453).
Step 4: 1-Deoxy-D-xylulose 5-phosphate + Iminoglycine + Thiocarboxy-[sulfur-carrier protein] => 2-[(2R,5Z)-2-Carboxy-4-methylthiazol-5(2H)-ylidene]ethyl phosphate. 1-Deoxy-D-xylulose 5-phosphate + Iminoglycine + Thiocarboxy-[sulfur-carrier protein] <=> 2-[(2R,5Z)-2-Carboxy-4-methylthiazol-5(2H)-ylidene]ethyl phosphate + Sulfur-carrier protein + 2 H2O (R10247, EC 2.8.1.10). Catalysed by thiazole synthase: thiG (BN45_10455).
Step 5: 2-[(2R,5Z)-2-Carboxy-4-methylthiazol-5(2H)-ylidene]ethyl phosphate => 2-(2-Carboxy-4-methylthiazol-5-yl)ethyl phosphate. Reaction R09977. No gene is listed for this step.
Step 6: New starting compound: Aminoimidazole ribotide => 4-Amino-2-methyl-5-(phosphooxymethyl)pyrimidine. Aminoimidazole ribotide + S-Adenosyl-L-methionine <=> 4-Amino-2-methyl-5-(phosphooxymethyl)pyrimidine + 5'-Deoxyadenosine + L-Methionine + Formate + CO (R03472, EC 4.1.99.17). Catalysed by phosphomethylpyrimidine synthase: thiC (BN45_10463).
Step 7: 4-Amino-2-methyl-5-(phosphooxymethyl)pyrimidine => 4-Amino-5-hydroxymethyl-2-methylpyrimidine diphosphate. ATP + 4-Amino-2-methyl-5-(phosphooxymethyl)pyrimidine <=> ADP + 4-Amino-5-hydroxymethyl-2-methylpyrimidine diphosphate (R04509, EC 2.7.4.7). Catalysed by hydroxymethylpyrimidine/phosphomethylpyrimidine kinase: thiD (BN45_10462).
Step 8: 4-Amino-5-hydroxymethyl-2-methylpyrimidine diphosphate + 2-(2-Carboxy-4-methylthiazol-5-yl)ethyl phosphate => Thiamin monophosphate. 4-Amino-5-hydroxymethyl-2-methylpyrimidine diphosphate + 2-(2-Carboxy-4-methylthiazol-5-yl)ethyl phosphate <=> Thiamin monophosphate + Diphosphate + CO2 (R10712, EC 2.5.1.3). Catalysed by thiamine-phosphate pyrophosphorylase: thiE (BN45_10452).
Step 9: Thiamin monophosphate => Thiamin diphosphate. ATP + Thiamin monophosphate <=> ADP + Thiamin diphosphate (R00617, EC 2.7.4.16). Catalysed by thiamine-monophosphate kinase: thiL (BN45_51393).

[Thiamine salvage pathway, HMP/HET => TMP (module M00899, partly present)]
Step 1: 5-(2-Hydroxyethyl)-4-methylthiazole => 4-Methyl-5-(2-phosphooxyethyl)thiazole. Reaction R04448. No gene is listed for this step.
Step 2: New starting compound: 4-Amino-5-hydroxymethyl-2-methylpyrimidine => 4-Amino-2-methyl-5-(phosphooxymethyl)pyrimidine. ATP + 4-Amino-5-hydroxymethyl-2-methylpyrimidine <=> ADP + 4-Amino-2-methyl-5-(phosphooxymethyl)pyrimidine (R03471, EC 2.7.1.49). Catalysed by hydroxymethylpyrimidine/phosphomethylpyrimidine kinase: thiD.
Step 3: 4-Amino-2-methyl-5-(phosphooxymethyl)pyrimidine => 4-Amino-5-hydroxymethyl-2-methylpyrimidine diphosphate. Reaction R04509 (thiD), as in step 7 of module M00895.
Step 4: 4-Amino-5-hydroxymethyl-2-methylpyrimidine diphosphate + 4-Methyl-5-(2-phosphooxyethyl)thiazole => Thiamin monophosphate. 4-Amino-5-hydroxymethyl-2-methylpyrimidine diphosphate + 4-Methyl-5-(2-phosphooxyethyl)thiazole <=> Diphosphate + Thiamin monophosphate (R03223, EC 2.5.1.3). Catalysed by thiamine-phosphate pyrophosphorylase: thiE.

[Further reactions]
* Thiamin monophosphate => Thiamine. Thiamin monophosphate + H2O <=> Thiamine + Orthophosphate (R02135, EC 3.1.3.100). Catalysed by ribosome biogenesis GTPase / thiamine phosphate phosphatase: BN45_60258.
* Thiamin diphosphate => Thiamin monophosphate. Thiamin diphosphate + H2O <=> Thiamin monophosphate + Orthophosphate (R00615, EC 3.6.1.-). Catalysed by ribosome biogenesis GTPase / thiamine phosphate phosphatase: BN45_60258.
* Thiamin diphosphate => Thiamin triphosphate. Thiamin diphosphate + ADP <=> Thiamin triphosphate + AMP (R11319, EC 2.7.4.3). Catalysed by adenylate kinase: adk (BN45_10840).
* D-Glyceraldehyde 3-phosphate + Pyruvate => 1-Deoxy-D-xylulose 5-phosphate. Pyruvate + D-Glyceraldehyde 3-phosphate <=> 1-Deoxy-D-xylulose 5-phosphate + CO2 (R05636, EC 2.2.1.7). Catalysed by 1-deoxy-D-xylulose-5-phosphate synthase: dxs (BN45_51061), dxs (BN45_70021).
* [Enzyme]-cysteine + L-Cysteine => [Enzyme]-S-sulfanylcysteine. [Enzyme]-cysteine + L-Cysteine <=> [Enzyme]-S-sulfanylcysteine + L-Alanine (R07460, EC 2.8.1.7). Catalysed by cysteine desulfurase: iscS (BN45_60002).
